Organism: Dictyostelium discoideum

Inferred computationally, by protein orthology, from the curated human pathway; names of forms and residue numbers follow that pathway's proteins.

Steps, following the curated links (steps without a link are placed after those that make their inputs), forming a cycle whose starting point here is arbitrary:

1. 1-acyl LPC is acylated to PC by LPCAT
Reaction: acyl-CoA [cytosol] + 1-acyl LPC [endoplasmic reticulum membrane] → CoA-SH [cytosol] + PC [endoplasmic reticulum membrane]
Enzyme or catalyst: LPCAT [endoplasmic reticulum membrane], 1-acylglycerol-3-phosphate O-acyltransferase activity (EC 2.3.1.51)
Where:
  1-acyl LPC = 1-O-acyl-sn-glycero-3-phosphocholine(1+)
  CoA-SH = coenzyme A(4-)
  PC = 1,2-diacyl-sn-glycero-3-phosphocholine
  LPCAT = any of LPCAT3 (DDB_G0278541), MBOAT2 (DDB_G0278541)
PMID: 16243729, 17182612, 18772128, 18458083, 18195019, 16864775, 16704971
Followed by: step 6, step 5, step 4, step 2
Leads on, in another pathway, to: PC is hydrolyzed to PA and choline by PLD1/2; PC is converted to PS by PTDSS1

2. PC is hydrolysed to 2-acyl LPC by PLA2[7]
Reaction: H2O [cytosol] + PC [endoplasmic reticulum membrane] → 2-acyl LPC [endoplasmic reticulum membrane] + LCFA(-) [endoplasmic reticulum membrane]
Enzyme or catalyst: PLA2(9) [cytosol], glycerophospholipid phospholipase A1 activity (EC 3.1.1.32)
Where:
  2-acyl LPC = 2-acyl-sn-glycero-3-phosphocholine(1+)
  LCFA(-) = long-chain fatty acid anion
  PLA2(9) = any of PLA2G4A:Ca2+, PLA2G4B (DDB_G0292858), PLA2G4D (DDB_G0292858), PLA2G4E (DDB_G0292858), PLA2G4F (DDB_G0292858)
  PLA2G4A:Ca2+ = complex of 2 Ca2+, PLA2G4A (DDB_G0292858)
PMID: 20705608
Follows, from another pathway: CDP-Cho and DAG are converted to PC by CEPT1 at the ER membrane; PC is exchanged with PI by PITPNB
Followed by: step 3
Leads on, in another pathway, to: 2-acyl LPC is hydrolyzed to GPCho by PLA2G4C; 2-acyl LPC is hydrolyzed to GPCho by PLA2[8]

3. 2-acyl LPC is acylated to PC by LPCAT
Reaction: acyl-CoA [cytosol] + 2-acyl LPC [endoplasmic reticulum membrane] → CoA-SH [cytosol] + PC [endoplasmic reticulum membrane]
Enzyme or catalyst: LPCAT [endoplasmic reticulum membrane], 2-acylglycerol-3-phosphate O-acyltransferase activity (EC 2.3.1.52)
PMID: 16243729, 17182612, 18772128, 18458083, 18195019, 16864775, 16704971
Followed by: step 6, step 5, step 4, step 2
Leads on, in another pathway, to: PC is hydrolyzed to PA and choline by PLD1/2; PC is converted to PS by PTDSS1

4. PC is hydrolyzed to 1-acyl LPC by PLA2[6]
Reaction: H2O [cytosol] + PC [endoplasmic reticulum membrane] → 1-acyl LPC [endoplasmic reticulum membrane] + LCFA(-) [endoplasmic reticulum membrane]
Enzyme or catalyst: PLA2(6) [endoplasmic reticulum membrane], A2-type glycerophospholipase activity (EC 3.1.1.4)
Where:
  PLA2(6) = any of PLA2G4C (DDB_G0292858), PNPLA8 (DDB_G0283551)
PMID: 2925608, 20705608, 12359733, 15695510, 9705332, 15944408, 19501189, 10085124
Follows, from another pathway: CDP-Cho and DAG are converted to PC by CEPT1 at the ER membrane; PC is exchanged with PI by PITPNB
Followed by: step 1
Leads on, in another pathway, to: 1-acyl LPC is hydrolyzed to GPCho by PLA2[8]; 1-acyl LPC is hydrolyzed to GPCho by PLA2G4C

5. PC is hydrolyzed to 1-acyl LPC by PLA2[5]
Reaction: H2O [cytosol] + PC [endoplasmic reticulum membrane] → 1-acyl LPC [endoplasmic reticulum membrane] + LCFA(-) [endoplasmic reticulum membrane]
Enzyme or catalyst: PLA2(5) [cytosol], A2-type glycerophospholipase activity (EC 3.1.1.4)
Where:
  PLA2(5) = any of PLA2G4A:Ca2+, PLA2G4B (DDB_G0292858), PLA2G4D (DDB_G0292858), PLA2G4F (DDB_G0292858), Homologues of PLBD1
  Homologues of PLBD1 = any of plbC, plbD, plbE, plbA, plbF, plbB, plbG
PMID: 14709560, 9705332, 15944408, 19501189, 10092647, 10085124, 9417066, 19019078, 20705608, 1904318, 8083230, 10358058, 10336645, 18614531
Follows, from another pathway: CDP-Cho and DAG are converted to PC by CEPT1 at the ER membrane; PC is exchanged with PI by PITPNB
Followed by: step 1
Leads on, in another pathway, to: 1-acyl LPC is hydrolyzed to GPCho by PLA2[8]; 1-acyl LPC is hydrolyzed to GPCho by PLA2G4C

6. PC is hydrolyzed to 2-acyl LPC by PLA2G4C
Reaction: H2O [cytosol] + PC [endoplasmic reticulum membrane] → 2-acyl LPC [endoplasmic reticulum membrane] + LCFA(-) [endoplasmic reticulum membrane]
Enzyme or catalyst: PLA2G4C (DDB_G0292858) [endoplasmic reticulum membrane], glycerophospholipid phospholipase A1 activity (EC 3.1.1.32)
PMID: 20705608, 15944408, 19501189
Follows, from another pathway: CDP-Cho and DAG are converted to PC by CEPT1 at the ER membrane; PC is exchanged with PI by PITPNB
Followed by: step 3
Leads on, in another pathway, to: 2-acyl LPC is hydrolyzed to GPCho by PLA2G4C; 2-acyl LPC is hydrolyzed to GPCho by PLA2[8]

7. THEM86B hydrolyses PMCHO, PMETAM
Reaction: H2O [cytosol] + PMCHO, PMETAM [endoplasmic reticulum membrane] → fatty aldehyde [cytosol] + GPCHO, GPETAM [endoplasmic reticulum membrane]
Enzyme or catalyst: tmem86 [endoplasmic reticulum membrane], ether hydrolase activity (EC 3.3.2)
Where:
  PMCHO, PMETAM = any of PMCHO, PMETAM
  PMCHO = 1-O-(alk-1-enyl)-2-O-acyl-sn-glycero-3-phosphocholine
  PMETAM = 1-(alk-1-enyl)-2-acyl-sn-glycero-3-phosphoethanolamine
  GPCHO, GPETAM = any of GPCHO, GPETAM
  GPCHO = glycerophosphocholine
  GPETAM = glycerophosphoethanolamine
PMID: 21515882, 26463208

Members (11): DDB_G0278541, DDB_G0283551, DDB_G0292858, plbA, plbB, plbC, plbD, plbE, plbF, plbG, tmem86

These steps make up the pathway: Acyl chain remodelling of PC
Reactome R-DDI-1482788; GO: phosphatidylcholine acyl-chain remodeling (GO:0036151)

Parent pathway: Glycerophospholipid biosynthesis

PMID: 20705608, 12359733, 18458083, 18195019